Organism: Micromonospora cremea. Proteins placed by automatic annotation (unreviewed entries).

Sub-pathway: acetate and pyruvate from L-glutamate
Step 2 of 4: methylaspartate ammonia-lyase (EC 4.3.1.2). Genes: SAMN04489832_0117 (A0A1N5TEW3)
  (2S,3S)-3-methyl-L-aspartate = mesaconate + NH4(+) [RHEA:12829]

Pathway: L-glutamate degradation via mesaconate pathway (amino-acid degradation) in Micromonospora cremea.
